Pathway: Carbon fixation in photosynthetic organisms - Theileria annulata
KEGG pathway tan00710
Organism: Theileria annulata (Eukaryotes > Protists > Alveolates > Apicomplexans)
The steps and any description are KEGG's general ones. This genome's genes are matched to them by orthology.
Class: Metabolism > Energy metabolism

## C4-dicarboxylic acid cycle, phosphoenolpyruvate carboxykinase type (module M00170, partly present)
Step 1: Phosphoenolpyruvate => Oxaloacetate. Reaction R00345. No gene is listed for this step.
Step 2: Oxaloacetate <=> L-Aspartate. L-Aspartate + 2-Oxoglutarate <=> Oxaloacetate + L-Glutamate (R00355, EC 2.6.1.1). Catalysed by aspartate aminotransferase, cytoplasmic: TA12970.
Step 3: L-Aspartate <=> Oxaloacetate. Reaction R00355 (TA12970), as in step 2 of module M00170.
Step 4: Oxaloacetate => Phosphoenolpyruvate. ATP + Oxaloacetate <=> ADP + Phosphoenolpyruvate + CO2 (R00341, EC 4.1.1.49). Catalysed by phosphoenolpyruvate carboxykinase (ATP): TA20590.

## Further reactions
3-Phospho-D-glycerate => 3-Phospho-D-glyceroyl phosphate. ATP + 3-Phospho-D-glycerate <=> ADP + 3-Phospho-D-glyceroyl phosphate (R01512, EC 2.7.2.3). Catalysed by phosphoglycerate kinase: TA06655.
3-Phospho-D-glyceroyl phosphate => D-Glyceraldehyde 3-phosphate. D-Glyceraldehyde 3-phosphate + Orthophosphate + NAD+ <=> 3-Phospho-D-glyceroyl phosphate + NADH + H+ (R01061, EC 1.2.1.12). Catalysed by glyceraldehyde 3-phosphate dehydrogenase (phosphorylating): TA08145, TA15530.
D-Glyceraldehyde 3-phosphate <=> Glycerone phosphate (R01015, EC 5.3.1.1). Catalysed by triosephosphate isomerase (TIM): TA08590, TA10540.
D-Glyceraldehyde 3-phosphate + Glycerone phosphate => D-Fructose 1,6-bisphosphate. D-Fructose 1,6-bisphosphate <=> Glycerone phosphate + D-Glyceraldehyde 3-phosphate (R01068, EC 4.1.2.13). Catalysed by fructose-bisphosphate aldolase, class I: TA20060.
D-Erythrose 4-phosphate + Glycerone phosphate => Sedoheptulose 1,7-bisphosphate. Sedoheptulose 1,7-bisphosphate <=> Glycerone phosphate + D-Erythrose 4-phosphate (R01829, EC 4.1.2.13). Catalysed by fructose-bisphosphate aldolase, class I: TA20060.
D-Ribose 5-phosphate <=> D-Ribulose 5-phosphate (R01056, EC 5.3.1.6). Catalysed by ribose 5-phosphate isomerase A: TA18725.
